One subsystem of ccrgem Chondrus 1.3, a genome-scale metabolic model of Chondrus crispus: 3 reactions and 8 genes.

- H2O + xanthine + NAD+ <=> H+ + NADH + urate in the cytosol. xanthine:NAD+ oxidoreductase, encoded by (CHC_T00006932001_1) or (CHC_T00000194001_1) or (CHC_T00006216001_1).
- IMP + NAD+ + H2O <=> H+ + XMP + NADH in the cytosol. Inosine-5'-monophosphate dehydrogenase, encoded by (CHC_T00003368001_1) or (CHC_T00009518001_1) or (CHC_T00009518001).
- XMP + H2O => xanthosine + phosphate in the cytosol. Xanthosine 5'-phosphate phosphohydrolase, encoded by (CHC_T00000267001_1) or (CHC_T00008300001_1).

Genes: CHC_T00006932001_1, CHC_T00000194001_1, CHC_T00006216001_1, CHC_T00003368001_1, CHC_T00009518001_1, CHC_T00009518001, CHC_T00000267001_1, CHC_T00008300001_1

Subsystem: inosine 5'-phosphate degradation